KBase model GCF_001022135.1: Riboflavin metabolism
Organism: Phytobacter ursingii
9 reactions and 6 genes.
The model file names no subsystems; reactions are grouped by the subsystem or pathway that their identifiers have in BiGG, VMH, KEGG or MetaCyc, so a group may be only a fragment of its pathway.

- D-Ribulose5-phosphate → Formate + H+ + 3-4-dihydroxy-2-butanone4-phosphate in the cytosol. D-ribulose 5-phosphate formate-lyase (L-3,4-dihydroxybutan-2-one 4-phosphate-forming) (EC 4.1.99.12), encoded by AB182_RS13070 and AB182_RS29155.
- 4--1-D-Ribitylamino-5-aminouracil + 3-4-dihydroxy-2-butanone4-phosphate ⇌ 2 H2O + Phosphate + H+ + 6-7-Dimethyl-8--1-D-ribityllumazine in the cytosol. 5-amino-6-(D-ribitylamino)uracil butanedionetransferase (EC 2.5.1.78), encoded by AB182_RS19870.
- H+ + 2 6-7-Dimethyl-8--1-D-ribityllumazine → Riboflavin + 4--1-D-Ribitylamino-5-aminouracil in the cytosol. 6,7-Dimethyl-8-(1-D-ribityl)lumazine:6,7-dimethyl-8-(1-D-ribityl)lumazine 2,3-butanediyltransferase (EC 2.5.1.9), encoded by AB182_RS10465.
- ATP + Riboflavin ⇌ ADP + FMN + H+ in the cytosol. ATP:riboflavin 5'-phosphotransferase (EC 2.7.1.26), encoded by AB182_RS21600.
- ATP + FMN → PPi + FAD in the cytosol. ATP:FMN adenylyltransferase (EC 2.7.7.2), encoded by AB182_RS21600.
- 3 H2O + GTP → PPi + Formate + 3 H+ + 2,5-Diamino-6-(5'-phosphoribosylamino)-4-pyrimidineone in the cytosol. GTP 7,8-8,9-dihydrolase (diphosphate-forming) (EC 3.5.4.25), encoded by AB182_RS13070.
- H2O + H+ + 2,5-Diamino-6-(5'-phosphoribosylamino)-4-pyrimidineone → NH3 + 5-Amino-6--5-phosphoribosylaminouracil in the cytosol. 2,5-Diamino-6-hydroxy-4-(5-phosphoribosylamino)-pyrimidine 2-aminohydrolase (EC 3.5.4.26), encoded by AB182_RS19875.
- NADP + 5-Amino-6--5-phosphoribitylaminouracil ⇌ NADPH + H+ + 5-Amino-6--5-phosphoribosylaminouracil in the cytosol. 5-amino-6-(5-phosphoribitylamino)uracil:NADP+ 1'-oxidoreductase (EC 1.1.1.193), encoded by AB182_RS19875.
- H2O + 5-Amino-6--5-phosphoribitylaminouracil → Phosphate + 4--1-D-Ribitylamino-5-aminouracil in the cytosol. pyrimidine phosphatase (EC 3.1.3.-, 3.1.3.104), no gene assigned.